A KEGG organism pathway
Organism: Pectobacterium odoriferum (Prokaryotes > Bacteria > Enterobacteria > Pectobacterium)
Genes are placed on KEGG's reference pathway by orthology. The organism may not use every step.

[Reaction sequence 1]
1. Ascorbate => L-Ascorbate 6-phosphate. Protein N(pi)-phospho-L-histidine + Ascorbate <=> Protein histidine + L-Ascorbate 6-phosphate (R07671, EC 2.7.1.194). Catalysed by ascorbate PTS system EIIA or EIIAB component: BCS7_10080, cmtB (BCS7_17795), BCS7_19655; ascorbate PTS system EIIB component: BCS7_10095, BCS7_17800, BCS7_19650; ascorbate PTS system EIIC component: BCS7_10090, BCS7_17805, BCS7_19645.
2. L-Ascorbate 6-phosphate => 3-Dehydro-L-gulonate 6-phosphate. L-Ascorbate 6-phosphate + H2O <=> 3-Dehydro-L-gulonate 6-phosphate (R07677, EC 3.1.1.-). Catalysed by L-ascorbate 6-phosphate lactonase: BCS7_19640.
3. 3-Dehydro-L-gulonate 6-phosphate => L-Xylulose 5-phosphate. 3-Dehydro-L-gulonate 6-phosphate + H+ <=> L-Xylulose 5-phosphate + CO2 (R07125, EC 4.1.1.85). Catalysed by 3-dehydro-L-gulonate-6-phosphate decarboxylase: ulaD (BCS7_19660).
4. L-Xylulose 5-phosphate => L-Ribulose 5-phosphate. L-Ribulose 5-phosphate <=> L-Xylulose 5-phosphate (R03244, EC 5.1.3.22). Catalysed by L-ribulose-5-phosphate 3-epimerase: BCS7_19665.
5. L-Ribulose 5-phosphate <=> D-Xylulose 5-phosphate (R05850, EC 5.1.3.4). Catalysed by L-ribulose-5-phosphate 4-epimerase: araD (BCS7_19670).

[Further reactions]
- UDP-glucose => UDP-glucuronate. UDP-glucose + H2O + 2 NAD+ <=> UDP-glucuronate + 2 NADH + 2 H+ (R00286, EC 1.1.1.22). Catalysed by UDPglucose 6-dehydrogenase: BCS7_14900.
- D-Glucarate <=> 5-Dehydro-4-deoxy-D-glucarate. D-Glucarate <=> 5-Dehydro-4-deoxy-D-glucarate + H2O (R02752, EC 4.2.1.40). Catalysed by glucarate dehydratase: gudD (BCS7_17105).
- 5-Dehydro-4-deoxy-D-glucarate <=> 2-Hydroxy-3-oxopropanoate + Pyruvate. 5-Dehydro-4-deoxy-D-glucarate <=> Pyruvate + 2-Hydroxy-3-oxopropanoate (R02754, EC 4.1.2.20). Catalysed by 2-dehydro-3-deoxyglucarate aldolase: BCS7_17100.
- 2-Hydroxy-3-oxopropanoate + Pyruvate <=> 2-Dehydro-3-deoxy-D-glucarate (R03277, EC 4.1.2.20). Catalysed by 2-dehydro-3-deoxyglucarate aldolase: BCS7_17100.
- D-Glucarate <=> 2-Dehydro-3-deoxy-D-glucarate. D-Glucarate <=> 2-Dehydro-3-deoxy-D-glucarate + H2O (R08056, EC 4.2.1.40). Catalysed by glucarate dehydratase: gudD.

This pathway is Ascorbate and aldarate metabolism - Pectobacterium odoriferum.
KEGG pathway pcv00053
Class: Metabolism > Carbohydrate metabolism

[Modules complete in this genome]
- Ascorbate degradation, ascorbate => D-xylulose-5P (M00550)
